EMBL GEMs Sporocytophaga myxococcoides DSM 11118: Transport, extracellular
Organism: Sporocytophaga myxococcoides DSM 11118
28 reactions and 19 genes.
The model file names no subsystems; reactions are grouped by the subsystem or pathway that their identifiers have in BiGG, VMH, KEGG or MetaCyc, so a group may be only a fragment of its pathway.

1. Acetaldehyde reversible transport
   Acetaldehyde [extracellular space] <=> Acetaldehyde [cytosol]
   Genes: none (spontaneous)

2. N-acetylneuraminate proton symport
   N-Acetylneuraminate [extracellular space] + H+ [extracellular space] => N-Acetylneuraminate [cytosol] + H+ [cytosol]
   Genes: WP_051313556.1

3. L arganine reversible transport via proton symport
   L-Arginine [extracellular space] + H+ [extracellular space] => L-Arginine [cytosol] + H+ [cytosol]
   Genes: WP_028980603.1

4. Aspartate transport via proton symport (2 H)
   L-Aspartate [extracellular space] + 2 H+ [extracellular space] => L-Aspartate [cytosol] + 2 H+ [cytosol]
   Genes: WP_051312991.1

5. Benzoate transport (diffusion)
   Benzoate [extracellular space] <=> Benzoate [cytosol]
   Genes: none (spontaneous)

6. Choline transport via proton symport
   Choline [extracellular space] + H+ [extracellular space] <=> Choline [cytosol] + H+ [cytosol]

7. CO2 transporter via diffusion
   CO2 [extracellular space] <=> CO2 [cytosol]
   Genes: none (spontaneous)

8. Formate transport via diffusion
   Formate [extracellular space] <=> Formate [cytosol]

9. Fumarate transport via proton symport (2 H)
   Fumarate [extracellular space] + 2 H+ [extracellular space] => Fumarate [cytosol] + 2 H+ [cytosol]
   Genes: WP_051312991.1

10. D-glucose transport in via proton symport
   D-Glucose [extracellular space] + H+ [extracellular space] => D-Glucose [cytosol] + H+ [cytosol]
   Genes: WP_028978855.1 or WP_037576083.1

11. Glyceraldehyde facilitated diffusion
   D-Glyceraldehyde [extracellular space] <=> D-Glyceraldehyde [cytosol]

12. Guanine transport
   Guanine [extracellular space] <=> Guanine [cytosol]

13. H2O transport via diffusion
   H2O [extracellular space] <=> H2O [cytosol]
   Genes: none (spontaneous)

14. H2St
   Hydrogen sulfide [extracellular space] <=> Hydrogen sulfide [cytosol]
   Genes: none (spontaneous)

15. L-idonate transport via proton symport, reversible, EC 3.6.3
   H+ [extracellular space] + L-Idonate [extracellular space] <=> H+ [cytosol] + L-Idonate [cytosol]
   Genes: WP_028978981.1

16. Potassium reversible transport  via proton symport
   H+ [extracellular space] + Potassium [extracellular space] => H+ [cytosol] + Potassium [cytosol]
   Genes: WP_028978441.1 or WP_028981967.1

17. Lactose transport via proton symport
   H+ [extracellular space] + Lactose [extracellular space] <=> H+ [cytosol] + Lactose [cytosol]

18. Malate transport via proton symport (2 H)
   2 H+ [extracellular space] + L-Malate [extracellular space] => 2 H+ [cytosol] + L-Malate [cytosol]
   Genes: WP_051312991.1

19. D mannose transport in via proton symport
   H+ [extracellular space] + D-Mannose [extracellular space] => H+ [cytosol] + D-Mannose [cytosol]
   Genes: WP_037576083.1

20. Sodium proton antiporter  HNA is 11
   Sodium [cytosol] + H+ [extracellular space] => H+ [cytosol] + Sodium [extracellular space]
   Genes: WP_028978394.1 or WP_028978518.1 or WP_028979159.1 or WP_037573550.1

21. Ammonia reversible transport
   Ammonium [extracellular space] <=> Ammonium [cytosol]
   Genes: WP_028979181.1 or WP_051313138.1 or WP_081670993.1 (can also be spontaneous)

22. NMN permease
   NMN [extracellular space] => NMN [cytosol]
   Genes: WP_037575790.1

23. NO transport (diffusion)
   Nitric oxide [extracellular space] <=> Nitric oxide [cytosol]

24. O2 transport  diffusion
   O2 [extracellular space] <=> O2 [cytosol]
   Genes: none (spontaneous)

25. Na+/Proline-L symporter
   Sodium [extracellular space] + L-Proline [extracellular space] => Sodium [cytosol] + L-Proline [cytosol]
   Genes: WP_028978375.1

26. Putrescine/ornithine antiporter
   Ornithine [cytosol] + Putrescine [extracellular space] <=> Putrescine [cytosol] + Ornithine [extracellular space]
   Genes: WP_028978801.1

27. Spermidine transport out via proton antiport
   Spermidine [cytosol] + H+ [extracellular space] => H+ [cytosol] + Spermidine [extracellular space]
   Genes: WP_028982153.1

28. Succinate transport via proton symport (2 H)
   2 H+ [extracellular space] + Succinate [extracellular space] => 2 H+ [cytosol] + Succinate [cytosol]
   Genes: WP_051312991.1